UMP biosynthesis via de novo pathway in Erwinia billingiae Eb661

Class: Pyrimidine metabolism. Proteins placed by automatic annotation (unreviewed entries).

Sub-pathway: (S)-dihydroorotate from bicarbonate
Step 1 of 3: carbamoyl-phosphate synthase (glutamine-hydrolyzing) (EC 6.3.5.5); glutaminase (EC 3.5.1.2). Genes: carA (EbC_06790, D8MN03)
  hydrogencarbonate + L-glutamine + 2 ATP + H2O = carbamoyl phosphate + L-glutamate + 2 ADP + phosphate + 2 H(+) [RHEA:18633]
  L-glutamine + H2O = L-glutamate + NH4(+) [RHEA:15889]
Step 1 of 3: carbamoyl-phosphate synthase (glutamine-hydrolyzing) (EC 6.3.5.5); carbamoyl-phosphate synthase (ammonia) (EC 6.3.4.16). Genes: carB (EbC_06800, D8MN04)
  hydrogencarbonate + L-glutamine + 2 ATP + H2O = carbamoyl phosphate + L-glutamate + 2 ADP + phosphate + 2 H(+) [RHEA:18633]
  hydrogencarbonate + NH4(+) + 2 ATP = carbamoyl phosphate + 2 ADP + phosphate + 2 H(+) [RHEA:18029]
Step 2 of 3: aspartate carbamoyltransferase (EC 2.1.3.2). Genes: pyrB (EbC_39750, D8MXE9)
  carbamoyl phosphate + L-aspartate = N-carbamoyl-L-aspartate + phosphate + H(+) [RHEA:20013]
Step 3 of 3: dihydroorotase (EC 3.5.2.3). Genes: pyrC (EbC_16250, D8MQP9)
  (S)-dihydroorotate + H2O = N-carbamoyl-L-aspartate + H(+) [RHEA:24296]

Sub-pathway: orotate from (S)-dihydroorotate (quinone route)
Step 1 of 1: dihydroorotate dehydrogenase (quinone) (EC 1.3.5.2). Genes: pyrD (EbC_15300, D8MQF4)
  (S)-dihydroorotate + a quinone = orotate + a quinol [RHEA:30187]

Sub-pathway: UMP from orotate
Step 1 of 2: orotate phosphoribosyltransferase (EC 2.4.2.10). Genes: pyrE (EbC_00570, D8MKD2)
  orotidine 5'-phosphate + diphosphate = orotate + 5-phospho-alpha-D-ribose 1-diphosphate [RHEA:10380]
Step 2 of 2: orotidine-5'-phosphate decarboxylase (EC 4.1.1.23). Genes: pyrF (EbC_23580, D8MST2)
  orotidine 5'-phosphate + H(+) = UMP + CO2 [RHEA:11596]
